Amino acid metabolism > biosynthesis > glutamate family > glutamate-derived amino acids > proline
Gossypium hirsutum, MapMan bin assignment (PLAZA 5.0)

Identifier: 4.1.1.1.4
Parent bin: Amino acid metabolism > biosynthesis > glutamate family > glutamate-derived amino acids
Child terms with annotated genes: Amino acid metabolism > biosynthesis > glutamate family > glutamate-derived amino acids > proline > main pathway (11); Amino acid metabolism > biosynthesis > glutamate family > glutamate-derived amino acids > proline > alternative pathway (2)

Amino acid metabolism > biosynthesis > glutamate family > glutamate-derived amino acids > proline > main pathway (11):
Gohir.A01G221500, Gohir.A04G091000, Gohir.A04G091100, Gohir.A07G024700, Gohir.A10G223400, Gohir.A11G327900, Gohir.D01G210500, Gohir.D04G124500, Gohir.D07G028300, Gohir.D10G235800, Gohir.D11G346800

Amino acid metabolism > biosynthesis > glutamate family > glutamate-derived amino acids > proline > alternative pathway (2):
Gohir.A06G138700, Gohir.D06G143500
